# Porphyrin metabolism - Aphidius gifuensis
KEGG pathway agif00860
Organism: Aphidius gifuensis (Eukaryotes > Animals > Insects > Hymenoptera)
Projected from a reference pathway through KEGG orthologs, so not all of it need apply to this organism.
Class: Metabolism > Metabolism of cofactors and vitamins

Porphyrins are a group of chemical compounds with the backbone ring structure consisting of four linked pyrrole units. Metal complexes of porphyrins, as well as those of corrinoids with the one-carbon shorter ring structure, play important biological roles. They include iron-containing heme, magnesium-containing chlorophyll, nickel-containing coenzyme F430 and cobalt-containing cobamide (such as vitamin B12 coenzyme) as shown in this map.

Heme biosynthesis, animals and fungi, glycine => heme (module M00868, complete in this genome)
(1) Glycine => 5-Aminolevulinate. Succinyl-CoA + Glycine <=> 5-Aminolevulinate + CoA + CO2 (R00830, EC 2.3.1.37). Catalysed by 5-aminolevulinate synthase: Alas (122852899).
(2) 5-Aminolevulinate => Porphobilinogen. 2 5-Aminolevulinate <=> Porphobilinogen + 2 H2O (R00036, EC 4.2.1.24). Catalysed by porphobilinogen synthase: Pbgs (122857196).
(3) Porphobilinogen => Hydroxymethylbilane. 4 Porphobilinogen + H2O <=> Hydroxymethylbilane + 4 Ammonia (R00084, EC 2.5.1.61). Catalysed by hydroxymethylbilane synthase: l(3)02640 (122857661).
(4) Hydroxymethylbilane => Uroporphyrinogen III. Hydroxymethylbilane <=> Uroporphyrinogen III + H2O (R03165, EC 4.2.1.75). Catalysed by uroporphyrinogen-III synthase: Uros1 (122857966).
(5) Uroporphyrinogen III => Coproporphyrinogen III. Uroporphyrinogen III <=> Coproporphyrinogen III + 4 CO2 (R03197, EC 4.1.1.37). Catalysed by uroporphyrinogen decarboxylase: Urod (122860220).
(6) Coproporphyrinogen III => Protoporphyrinogen IX. Coproporphyrinogen III + Oxygen <=> Protoporphyrinogen IX + 2 CO2 + 2 H2O (R03220, EC 1.3.3.3). Catalysed by coproporphyrinogen III oxidase: Coprox (122851310).
(7) Protoporphyrinogen IX => Protoporphyrin. Protoporphyrinogen IX + 3 Oxygen <=> Protoporphyrin + 3 Hydrogen peroxide (R03222, EC 1.3.3.4). Catalysed by protoporphyrinogen/coproporphyrinogen III oxidase: Ppox (122850030).
(8) Protoporphyrin => Heme. Protoporphyrin + Fe2+ <=> Heme + 2 H+ (R00310, EC 4.98.1.1). Catalysed by protoporphyrin/coproporphyrin ferrochelatase: FeCH (122859350).

Heme biosynthesis, bacteria, glutamyl-tRNA => coproporphyrin III => heme (module M00926, partly present)
(1) L-Glutamyl-tRNA(Glu) => (S)-4-Amino-5-oxopentanoate. Reaction R04109. No gene is listed for this step.
(2) (S)-4-Amino-5-oxopentanoate => 5-Aminolevulinate. Reaction R02272. No gene is listed for this step.
(3) 5-Aminolevulinate => Porphobilinogen. Reaction R00036 (Pbgs), as in step 2 of module M00868.
(4) Porphobilinogen => Hydroxymethylbilane. Reaction R00084 (l(3)02640), as in step 3 of module M00868.
(5) Hydroxymethylbilane => Uroporphyrinogen III. Reaction R03165 (Uros1), as in step 4 of module M00868.
(6) Uroporphyrinogen III => Coproporphyrinogen III. Reaction R03197 (Urod), as in step 5 of module M00868.
(7) Coproporphyrinogen III => Coproporphyrin III. Coproporphyrinogen III + 3 Oxygen <=> Coproporphyrin III + 3 Hydrogen peroxide (R04178, EC 1.3.3.15). Catalysed by protoporphyrinogen/coproporphyrinogen III oxidase: Ppox.
(8) Coproporphyrin III => Fe-coproporphyrin III. Fe-coproporphyrin III + 2 H+ <=> Coproporphyrin III + Fe2+ (R11329, EC 4.99.1.9). Catalysed by protoporphyrin/coproporphyrin ferrochelatase: FeCH.
(9) Fe-coproporphyrin III => Heme. Reaction R11522. No gene is listed for this step.

Further reactions
  L-Glutamate => L-Glutamyl-tRNA(Glu). tRNA(Glu) + L-Glutamate + ATP <=> L-Glutamyl-tRNA(Glu) + Diphosphate + AMP (R05578, EC 6.1.1.17). Catalysed by glutamyl-tRNA synthetase: GluRS-m (122852802); bifunctional glutamyl/prolyl-tRNA synthetase: GluProRS (122858439), 122858443.
  Cob(II)yrinate a,c diamide => Adenosyl cobyrinate a,c diamide. 2 ATP + 2 Cob(II)yrinate a,c diamide + [Reduced NADPH---hemoprotein reductase] <=> 2 Triphosphate + 2 Adenosyl cobyrinate a,c diamide + [Oxidized NADPH---hemoprotein reductase] (R12184, EC 2.5.1.17). Catalysed by cob(I)alamin adenosyltransferase: 122857339.
  Cob(I)yrinate a,c diamide => Adenosyl cobyrinate a,c diamide. Cob(I)yrinate a,c diamide + ATP <=> Adenosyl cobyrinate a,c diamide + Triphosphate (R05220, EC 2.5.1.17). Catalysed by cob(I)alamin adenosyltransferase: 122857339.
  Uroporphyrinogen I => Coproporphyrinogen I. Uroporphyrinogen I <=> Coproporphyrinogen I + 4 CO2 (R04972, EC 4.1.1.37). Catalysed by uroporphyrinogen decarboxylase: Urod.
  Heme <=> Biliverdin + Fe2+. Heme + 3 [Reduced NADPH---hemoprotein reductase] + 3 Oxygen <=> Biliverdin + CO + Fe2+ + 3 [Oxidized NADPH---hemoprotein reductase] + 3 H2O (R00311, EC 1.14.14.18). Catalysed by heme oxygenase 1: Ho (122852823).
  Fe2+ => Fe3+. Oxygen + 4 Fe2+ + 4 H+ <=> 4 Fe3+ + 2 H2O (R00078, EC 1.16.3.1). Catalysed by ferritin heavy chain: 122859025, 122859708; frataxin: fh (122853753).
  Biliverdin => Bilirubin. Bilirubin + NAD+ <=> Biliverdin + NADH + H+ (R02391, EC 1.3.1.24). Catalysed by biliverdin reductase / flavin reductase: 122854794.
  Bilirubin => Bilirubin beta-diglucuronide. 2 UDP-glucuronate + Bilirubin <=> 2 UDP + Bilirubin beta-diglucuronide (R02389, EC 2.4.1.17). Catalysed by glucuronosyltransferase: 122850125, 122851013, 122852396, 122853658, 122854031, 122855360, 122855405, 122855529, 122859725, 122860210, 122860991.
  Bilirubin beta-diglucuronide => D-Urobilinogen. Bilirubin beta-diglucuronide + 2 H2O + 3 Reduced acceptor <=> D-Urobilinogen + 2 D-Glucuronate + 3 Acceptor (R04979, EC 3.2.1.31). Catalysed by beta-glucuronidase: 122857131.
  Biliverdin => Bilirubin. Bilirubin + NADP+ <=> Biliverdin + NADPH + H+ (R02393, EC 1.3.1.24). Catalysed by biliverdin reductase / flavin reductase: 122854794.
  Heme => Cytochrome c. Cytochrome c <=> Apocytochrome c + Heme (R02480, EC 4.4.1.17). Catalysed by cytochrome c heme-lyase: Cchl (122858949).
  Heme => Heme O. Heme + H2O + trans,trans-Farnesyl diphosphate <=> Heme O + Diphosphate (R07411, EC 2.5.1.141). Catalysed by heme o synthase: Cox10 (122858742).
  Heme O => Heme A. Heme O + H2O + 2 Acceptor <=> Heme A + 2 Reduced acceptor (R07412, EC 1.17.99.9). Catalysed by heme a synthase: 122860485.
  Cob(I)alamin => Cobamide coenzyme. ATP + Cob(I)alamin <=> Triphosphate + Cobamide coenzyme (R01492, EC 2.5.1.17). Catalysed by cob(I)alamin adenosyltransferase: 122857339.
  Cobinamide => Adenosyl cobinamide. ATP + Cobinamide <=> Triphosphate + Adenosyl cobinamide (R07268, EC 2.5.1.17). Catalysed by cob(I)alamin adenosyltransferase: 122857339.

Modules complete in this genome
  Heme biosynthesis, animals and fungi, glycine => heme (M00868)
